Coenzyme metabolism > molybdenum cofactor biosynthesis > molybdenum ion insertion
Carica papaya, MapMan bin assignment (PLAZA 5.0)

Identifier: 7.1.3
Parent bin: Coenzyme metabolism > molybdenum cofactor biosynthesis
Child terms with annotated genes: Coenzyme metabolism > molybdenum cofactor biosynthesis > molybdenum ion insertion > bifunctional molybdopterin adenylyltransferase and molybdenumtransferase (CNX1) (1)

Coenzyme metabolism > molybdenum cofactor biosynthesis > molybdenum ion insertion > bifunctional molybdopterin adenylyltransferase and molybdenumtransferase (CNX1) (1):
- Cpa.g.sc34.224
